Urea cycle in Aneurinibacillus danicus

Class: Nitrogen metabolism. Proteins placed by automatic annotation (unreviewed entries).

Sub-pathway: L-ornithine and urea from L-arginine
Step 1 of 1: arginase (EC 3.5.3.1). Genes: rocF (ADA01nite_30750, A0A511V9J6)
  L-arginine + H2O = urea + L-ornithine [RHEA:20569]
